# Regulation of actin cytoskeleton - Equus caballus (horse)
KEGG pathway ecb04810
Organism: Equus caballus (horse) (Eukaryotes > Animals > Mammals > Perissodactyla)
Derived from the reference map by orthology, which does not show that the pathway is active here.
Class: Cellular Processes > Cell motility

[Interactions and regulation (reference wiring, genes placed by orthology)]
  1-Acyl-sn-glycerol 3-phosphate activates LPAR1 group (LPAR1, LPAR2, LPAR4, LPAR5).
  LPAR1 group activates GNA12/GNA13.
  GNA12/GNA13 activates ARHGEF1/ARHGEF12.
  ARHGEF1/ARHGEF12 activates RHOA.
  RHOA activates ROCK1/ROCK2 and DIAPH1/DIAPH2.
  RHOA inhibits RAC1/RAC2/RAC3.
  RAC1/RAC2/RAC3 activates IQGAP1/IQGAP3/IQGAP2, BAIAP2 and PAK1 group (PAK1, PAK2, PAK3, PAK4, PAK5, PAK6).
  RAC1/RAC2/RAC3 inhibits the complex of ABI2 + NCKAP1L/NCKAP1 + CYFIP1/CYFIP2.
  PAK1 group phosphorylates ARHGEF6/ARHGEF7 and LIMK1/LIMK2.
  PAK1 group inhibits MYLK4 group (MYLK4, MYLK2, MYLK3, MYLK) by phosphorylation.
  ARHGEF6/ARHGEF7 activates GIT1 and RAC1/RAC2/RAC3.
  ARHGEF6/ARHGEF7 inhibits ARHGEF1/ARHGEF12.
  GIT1 inhibits PXN.
  MYLK4 group phosphorylates MYL2 group (MYL2, MYL5, MYL7, MYL9, MYL10, MYL11, LOC100051370, LOC100062440, 111771616 [MYL12]).
  LIMK1/LIMK2 inhibits CFL2/CFL1 by phosphorylation.
  The complex of ABI2 + NCKAP1L/NCKAP1 + CYFIP1/CYFIP2 inhibits the complex of WASF1 + BRK1.
  The complex of WASF1 + BRK1 activates ACTR2 group (ACTR2, ACTR3, ACTR3B, ARPC1A, ARPC1B, ARPC2, ARPC3, ARPC5, ARPC5L, 100058358 [ARPC4]).
  ROCK1/ROCK2 activates MYL2 group.
  ROCK1/ROCK2 phosphorylates SLC9A1, PIP5K1B group (PIP5K1B, PIP5K1A, PIP5K1C, PIP4K2C, PIP4K2B, PIP4K2A, PIKFYVE) and LIMK1/LIMK2.
  ROCK1/ROCK2 inhibits PPP1CC group (PPP1CC, PPP1CA, PPP1CB, PPP1R12A, PPP1R12B) by phosphorylation.
  PIP5K1B group is linked to VCL and ACTN1/ACTN4 via 1-Phosphatidyl-D-myo-inositol 4,5-bisphosphate/1-Phosphatidyl-1D-myo-inositol 3,4-bisphosphate.
  SLC9A1 activates EZR/RDX/MSN.
  PPP1CC group inhibits MYL2 group by dephosphorylation.
  DIAPH1/DIAPH2 activates PFN4 group (PFN4, PFN1, PFN3, PFN2, 102148861 [PFN]).
  CXCL12 activates CXCR4.
  CXCR4 activates GNA12/GNA13.
  F2 activates F2R.
  F2R activates GNA12/GNA13.
  INS activates INSRR group (INSRR, EGFR, FGFR1, FGFR2, FGFR3, FGFR4, PDGFRA, PDGFRB).
  INSRR group activates SOS1/SOS2.
  SOS1/SOS2 activates HRAS group (HRAS, KRAS, NRAS, RRAS, RRAS2, MRAS, 100051785 [KRAS]).
  HRAS group activates ARAF group (ARAF, BRAF, RAF1, MOS), PIK3CD group (PIK3CD, PIK3CB, PIK3CA, PIK3R1, PIK3R3, PIK3R2) and ARHGEF6.
  ARAF group phosphorylates MAP2K1/MAP2K2.
  MAP2K1/MAP2K2 phosphorylates MAPK1/MAPK3.
  MAPK1/MAPK3 inhibits ROCK1/ROCK2 by phosphorylation.
  ARHGEF6 activates RAC1/RAC2/RAC3.
  EGF group (EGF, FGF1, FGF2, FGF7, FGF20, FGF9, FGF6, FGF10, FGF17, FGF5, FGF8, FGF4, FGF16, FGF22, FGF3, FGF18, FGF19, FGF21, FGF23, PDGFA, PDGFB, PDGFD, PDGFC) activates INSRR group.
  FN1 activates ITGA1 group (ITGA1, ITGA2, ITGA2B, ITGA3, ITGA4, ITGA5, ITGA6, ITGA7, ITGA8, ITGA9, ITGA10, ITGA11, ITGAV, ITGAL, ITGAM, ITGAX, ITGAD, ITGAE, ITGB1, ITGB2, ITGB3, ITGB4, ITGB5, ITGB6, ITGB7, ITGB8, 100056049 [ITGB2]).
  ITGA1 group activates SRC and the complex of CRKL/CRK + BCAR1 + PTK2.
  SRC phosphorylates ARHGAP35.
  ARHGAP35 inhibits RHOA.
  The complex of CRKL/CRK + BCAR1 + PTK2 activates DOCK1.
  DOCK1 activates RAC1/RAC2/RAC3.
  Acetylcholine activates BDKRB1 group (BDKRB1, BDKRB2, CHRM1, CHRM2, CHRM3, CHRM4, CHRM5).
  BDKRB1 group activates GNG14/GNG12.
  GNG14/GNG12 activates FGD1/FGD3 and PAK1 group.
  FGD1/FGD3 activates CDC42.
  CDC42 activates PAK1 group, IQGAP1/IQGAP3/IQGAP2, DIAPH3 and WASL/111770701 [WASL].
  DIAPH3 activates BAIAP2.
  BAIAP2 activates ENAH.
  WASL/111770701 [WASL] activates ACTR2 group.
  KNG1 activates BDKRB1 group.
  C5 group (C5, C6, C7, C8A, C8B, C8G, C9) activates AKT3/AKT1/AKT2.
  AKT3/AKT1/AKT2 activates RGCC by phosphorylation.
  RGCC activates RHOA.
  VAV3 group (VAV3, VAV1, VAV2, TIAM1) is linked to PIK3CD group via Phosphatidylinositol-3,4,5-trisphosphate.
  VAV3 group activates RAC1/RAC2/RAC3.
  APC/APC2 activates SPATA13 group (SPATA13, ARHGEF4, 111768857 [ARHGEF4_29], 111768858 [ARHGEF4_29], 111771929 [ARHGEF4_29]).
  SPATA13 group activates RAC1/RAC2/RAC3.
  ACTB/ACTG1 binds ACTR2 group.
  CYRIA/CYRIB inhibits RAC1/RAC2/RAC3.
  ACTB/ACTG1 binds CFL2/CFL1, PFN4 group and TMSB4X.
  SSH3/SSH2 dephosphorylates CFL2/CFL1.
  MYH11 group (MYH11, MYH9, MYH10, MYH14) binds ACTB/ACTG1 and MYL2 group.
  VCL is linked to PIP5K1B group via 1-Phosphatidyl-D-myo-inositol 4,5-bisphosphate/1-Phosphatidyl-1D-myo-inositol 3,4-bisphosphate.
  PIP5K1B group inhibits GSN/SCIN.

[Genes]
  ITGA2B (100009697): integrin alpha-IIb precursor [K06476]
  ITGB3 (100009709): integrin beta-3 precursor [K06493]
  ACTB (100033878): actin, cytoplasmic 1 [K05692]
  ACTR3 (100033909): actin-related protein 3 [K18584]
  FGF2 (100033955): fibroblast growth factor 2 [K18497]
  FGFR2 (100033956): fibroblast growth factor receptor 2 precursor [K05093; EC 2.7.10.1]
  FGF1 (100033960): fibroblast growth factor 1 [K18496]
  FGF7 (100033961): fibroblast growth factor 7 [K04358]
  TMSB4X (100034015): thymosin beta-4 [K05764]
  ROCK1 (100034056): rho-associated protein kinase 1 [K04514; EC 2.7.11.39]
  FGFR3 (100034114): fibroblast growth factor receptor 3 isoform X1 [K05094; EC 2.7.10.1]
  C9 (100034183): complement component C9 precursor [K04000]
  GSN (100034186): gelsolin [K05768]
  FN1 (100034189): fibronectin isoform X1 [K05717]
  CXCL12 (100049872): stromal cell-derived factor 1 isoform X1 [K10031]
  FGF20 (100050037): fibroblast growth factor 20 [K04358]
  MYLK4 (100050092): myosin light chain kinase family member 4 isoform X1 [K00907; EC 2.7.11.18]
  ACTG1 (100050139): actin, cytoplasmic 2 [K05692]
  BAIAP2 (100050207): brain-specific angiogenesis inhibitor 1-associated protein 2 isoform X1 [K05627]
  PIK3R1 (100050227): phosphatidylinositol 3-kinase regulatory subunit alpha isoform X3 [K02649]
  MYH11 (100050346): myosin-11 isoform X1 [K10352]
  FGF9 (100050353): fibroblast growth factor 9 [K04358]
  CFL2 (100050494): cofilin-2 isoform X2 [K05765]
  PIP5K1B (100050520): phosphatidylinositol 4-phosphate 5-kinase type-1 beta isoform X1 [K00889; EC 2.7.1.68]
  CRKL (100050855): crk-like protein [K04438]
  CXCR4 (100050974): C-X-C chemokine receptor type 4 [K04189]
  RAF1 (100051110): RAF proto-oncogene serine/threonine-protein kinase isoform X1 [K04366; EC 2.7.11.1]
  FGF6 (100051221): fibroblast growth factor 6 [K04358]
  ITGB6 (100051266): integrin beta-6 isoform X2 [K06589]
  LOC100051370 (100051370): myosin regulatory light polypeptide 9 isoform X2 [K12757]
  PAK5 (100051415): serine/threonine-protein kinase PAK 5 [K05736; EC 2.7.11.1]
  MYL5 (100051591): LOW QUALITY PROTEIN: myosin light chain 5 [K12753]
  PIK3CD (100051623): phosphatidylinositol 4,5-bisphosphate 3-kinase catalytic subunit delta isoform isoform X1 [K00922; EC 2.7.1.153]
  ITGB4 (100051679): integrin beta-4 isoform X1 [K06525]
  PIK3CB (100051753): phosphatidylinositol 4,5-bisphosphate 3-kinase catalytic subunit beta isoform [K00922; EC 2.7.1.153]
  100051785: LOW QUALITY PROTEIN: GTPase KRas-like [K07827]
  DIAPH3 (100051814): protein diaphanous homolog 3 isoform X1 [K05745]
  ARPC5 (100051848): actin-related protein 2/3 complex subunit 5 [K05754]
  PIK3R3 (100052122): phosphatidylinositol 3-kinase regulatory subunit gamma isoform X1 [K02649]
  SCIN (100052612): adseverin [K05768]
  FGF10 (100052655): fibroblast growth factor 10 [K04358]
  TIAM1 (100052764): T-lymphoma invasion and metastasis-inducing protein 1 isoform X1 [K05731]
  ACTN1 (100053070): alpha-actinin-1 isoform X1 [K05699]
  RHOA (100053343): transforming protein RhoA [K04513]
  ITGB8 (100053462): integrin beta-8 [K06591]
  PIP4K2C (100053518): phosphatidylinositol 5-phosphate 4-kinase type-2 gamma isoform X1 [K00920; EC 2.7.1.149]
  MYLK2 (100053698): myosin light chain kinase 2, skeletal/cardiac muscle [K00907; EC 2.7.11.18]
  LPAR1 (100053797): lysophosphatidic acid receptor 1 [K04289]
  PXN (100053811): paxillin isoform X1 [K05760]
  SOS1 (100053889): son of sevenless homolog 1 isoform X1 [K03099]
  PAK3 (100054315): serine/threonine-protein kinase PAK 3 isoform X3 [K05733; EC 2.7.11.1]
  ITGA9 (100054374): integrin alpha-9 isoform X1 [K06585]
  MYH9 (100054482): myosin-9 [K10352]
  FGF21 (100054542): fibroblast growth factor 21 [K22429]
  BDKRB1 (100054699): B1 bradykinin receptor [K03915]
  RAC2 (100054701): ras-related C3 botulinum toxin substrate 2 isoform X2 [K07860]
  RAC3 (100054738): ras-related C3 botulinum toxin substrate 3 isoform X1 [K07861]
  BDKRB2 (100054796): B2 bradykinin receptor [K03916]
  AKT3 (100054961): RAC-gamma serine/threonine-protein kinase isoform X1 [K04456; EC 2.7.11.1]
  ITGB1 (100055024): integrin beta-1 precursor [K05719]
  PDGFA (100055086): platelet-derived growth factor subunit A isoform X1 [K04359]
  MYL9 (100055199): myosin regulatory light polypeptide 9 [K12755]
  PIP4K2B (100055236): phosphatidylinositol 5-phosphate 4-kinase type-2 beta isoform X1 [K00920; EC 2.7.1.149]
  HRAS (100055481): GTPase HRas isoform X1 [K02833]
  DOCK1 (100055697): dedicator of cytokinesis protein 1 isoform X1 [K13708]
  RRAS (100055781): ras-related protein R-Ras [K07829]
  100056049: integrin beta-2 [K06464]
  ITGB2 (100056128): integrin beta-2 [K06464]
  FGD3 (100056145): FYVE, RhoGEF and PH domain-containing protein 3 isoform X1 [K05722]
  PFN4 (100056163): profilin-4 isoform X1 [K05759]
  ITGA3 (100056202): integrin alpha-3 isoform X1 [K06482]
  ITGA8 (100056217): integrin alpha-8 [K06584]
  FGF17 (100056444): fibroblast growth factor 17 isoform X3 [K04358]
  MYLK3 (100056559): myosin light chain kinase 3 isoform X1 [K00907; EC 2.7.11.18]
  ARHGEF6 (100056622): rho guanine nucleotide exchange factor 6 isoform X1 [K05729]
  CHRM3 (100056633): muscarinic acetylcholine receptor M3 [K04131]
  CYRIA (100056724): protein FAM49A isoform X1 [K27976]
  DIAPH2 (100057058): protein diaphanous homolog 2 isoform X3 [K05741]
  ENAH (100057358): protein enabled homolog isoform X7 [K05746]
  F2 (100057521): prothrombin [K01313; EC 3.4.21.5]
  CFL1 (100057603): cofilin-1 [K05765]
  FGFR1 (100057614): fibroblast growth factor receptor 1 isoform X1 [K04362; EC 2.7.10.1]
  MAPK1 (100057701): mitogen-activated protein kinase 1 isoform X2 [K04371; EC 2.7.11.24]
  VAV3 (100057737): guanine nucleotide exchange factor VAV3 isoform X1 [K05730]
  CHRM5 (100057856): muscarinic acetylcholine receptor M5 [K04133]
  PIK3CA (100058141): phosphatidylinositol 4,5-bisphosphate 3-kinase catalytic subunit alpha isoform isoform X1 [K00922; EC 2.7.1.153]
  PPP1CC (100058160): serine/threonine-protein phosphatase PP1-gamma catalytic subunit [K06269; EC 3.1.3.16]
  BRK1 (100058184): protein BRICK1 [K05752]
  CDC42 (100058188): cell division control protein 42 homolog [K04393]
  SPATA13 (100058228): spermatogenesis-associated protein 13 isoform X5 [K05769]
  PTK2 (100058245): focal adhesion kinase 1 isoform X12 [K05725; EC 2.7.10.2]
  INSRR (100058246): insulin receptor-related protein [K05086; EC 2.7.10.1]
  ARPC2 (100058331): actin-related protein 2/3 complex subunit 2 [K05758]
  ARPC3 (100058336): actin-related protein 2/3 complex subunit 3 [K05756]
  100058358: actin-related protein 2/3 complex subunit 4 isoform X14 [K05755]
  LIMK2 (100058419): LIM domain kinase 2 isoform X3 [K05744; EC 2.7.11.1]
  FGF23 (100058460): fibroblast growth factor 23 [K22428]
  ITGA7 (100058756): integrin alpha-7 isoform X1 [K06583]
  SSH3 (100059077): protein phosphatase Slingshot homolog 3 isoform X1 [K05766; EC 3.1.3.16, 3.1.3.48]
  PPP1CA (100059233): serine/threonine-protein phosphatase PP1-alpha catalytic subunit [K06269; EC 3.1.3.16]
  ARPC1A (100059256): actin-related protein 2/3 complex subunit 1A [K05757]
  ARPC1B (100059292): actin-related protein 2/3 complex subunit 1B isoform X1 [K05757]
  C8B (100059423): complement component C8 beta chain [K03998]
  C8A (100059461): complement component C8 alpha chain [K03997]
  EZR (100059467): ezrin [K08007]
  NRAS (100059469): GTPase NRas [K07828]
  PIP5K1A (100059655): phosphatidylinositol 4-phosphate 5-kinase type-1 alpha [K00889; EC 2.7.1.68]
  PDGFRA (100059815): platelet-derived growth factor receptor alpha [K04363; EC 2.7.10.1]
  GNA12 (100060005): guanine nucleotide-binding protein subunit alpha-12 [K04346]
  PAK2 (100060183): serine/threonine-protein kinase PAK 2 [K04410; EC 2.7.11.1]
  FGF5 (100060219): fibroblast growth factor 5 isoform X1 [K04358]
  FGF8 (100060309): fibroblast growth factor 8 [K04358]
  MYL10 (100060444): myosin regulatory light chain 10 [K12756]
  FGF19 (100060488): fibroblast growth factor 19 [K22603]
  PPP1R12A (100060501): protein phosphatase 1 regulatory subunit 12A isoform X1 [K06270]
  FGF4 (100060525): fibroblast growth factor 4 [K04358]
  RGCC (100061031): regulator of cell cycle RGCC isoform X1 [K26108]
  AKT1 (100061130): RAC-alpha serine/threonine-protein kinase isoform X1 [K04456; EC 2.7.11.1]
  ARAF (100061212): serine/threonine-protein kinase A-Raf isoform X2 [K08845; EC 2.7.11.1]
  PFN1 (100061295): profilin-1 [K05759]
  PDGFD (100061488): platelet-derived growth factor D isoform X1 [K05450]
  RAC1 (100061732): ras-related C3 botulinum toxin substrate 1 isoform X1 [K04392]
  RDX (100061858): radixin isoform X3 [K05762]
  PDGFC (100062015): platelet-derived growth factor C isoform X2 [K05450]
  FGD1 (100062071): FYVE, RhoGEF and PH domain-containing protein 1 [K05720]
  LIMK1 (100062100): LIM domain kinase 1 isoform X2 [K05743; EC 2.7.11.1]
  LOC100062440 (100062440): myosin regulatory light chain 12B [K12757]
  NCKAP1L (100062541): nck-associated protein 1-like isoform X1 [K05750]
  MYH10 (100062708): myosin-10 isoform X1 [K10352]
  GNA13 (100062972): guanine nucleotide-binding protein subunit alpha-13 [K04639]
  ACTR2 (100063005): actin-related protein 2 isoform X2 [K17260]
  CYFIP1 (100063100): LOW QUALITY PROTEIN: cytoplasmic FMR1-interacting protein 1 [K05749]
  MAP2K2 (100063190): dual specificity mitogen-activated protein kinase kinase 2 [K04369; EC 2.7.12.2]
  PAK1 (100063217): serine/threonine-protein kinase PAK 1 [K04409; EC 2.7.11.1]
  ITGA2 (100063367): integrin alpha-2 [K06481]
  ITGA1 (100063434): integrin alpha-1 precursor [K06480]
  GNG14 (100063518): putative guanine nucleotide-binding protein G(I)/G(S)/G(O) subunit gamma-14 [K04347]
  ITGB7 (100063747): integrin beta-7 isoform X2 [K06590]
  PPP1R12B (100063928): protein phosphatase 1 regulatory subunit 12B isoform X15 [K12329]
  ITGA6 (100064056): integrin alpha-6 isoform X1 [K06485]
  CHRM1 (100064117): muscarinic acetylcholine receptor M1 [K04129]
  VCL (100064165): vinculin isoform X1 [K05700]
  IQGAP3 (100064268): ras GTPase-activating-like protein IQGAP3 isoform X1 [K05767]
  APC (100064431): adenomatous polyposis coli protein [K02085]
  KRAS (100064473): GTPase KRas isoform X1 [K07827]
  ITGA5 (100064655): integrin alpha-5 [K06484]
  AKT2 (100064671): RAC-beta serine/threonine-protein kinase [K04456; EC 2.7.11.1]
  ITGAD (100064753): integrin alpha-D isoform X1 [K06594]
  ITGAX (100064779): integrin alpha-X precursor [K06462]
  MRAS (100064781): ras-related protein M-Ras isoform X1 [K07831]
  ITGAM (100064803): integrin alpha-M isoform X1 [K06461]
  CHRM2 (100064906): muscarinic acetylcholine receptor M2 [K04130]
  MYL7 (100065012): myosin regulatory light chain 2, atrial isoform isoform X1 [K12754]
  ACTR3B (100065073): actin-related protein 3B isoform X1 [K18584]
  ITGA10 (100065205): integrin alpha-10 isoform X4 [K06586]
  ITGA11 (100065211): integrin alpha-11 isoform X1 [K06587]
  MSN (100065348): moesin [K05763]
  ITGAL (100065508): integrin alpha-L isoform X2 [K05718]
  MYL11 (100065683): myosin regulatory light chain 2, skeletal muscle isoform [K12758]
  BRAF (100065760): serine/threonine-protein kinase B-raf isoform X2 [K04365; EC 2.7.11.1]
  ARHGAP35 (100065944): rho GTPase-activating protein 35 [K05732]
  C6 (100065952): complement component C6 [K03995]
  MAP2K1 (100065996): dual specificity mitogen-activated protein kinase kinase 1 isoform X2 [K04368; EC 2.7.12.2]
  VAV1 (100066010): proto-oncogene vav [K05730]
  C7 (100066126): complement component C7 isoform X3 [K03996]
  MAPK3 (100066173): mitogen-activated protein kinase 3 [K04371; EC 2.7.11.24]
  SOS2 (100066282): son of sevenless homolog 2 isoform X1 [K03099]
  ACTN4 (100066343): alpha-actinin-4 isoform X1 [K05699]
  PIKFYVE (100066445): 1-phosphatidylinositol 3-phosphate 5-kinase isoform X1 [K00921; EC 2.7.1.150]
  ARHGEF7 (100066489): rho guanine nucleotide exchange factor 7 isoform X1 [K13710]
  PIP4K2A (100066733): phosphatidylinositol 5-phosphate 4-kinase type-2 alpha isoform X1 [K00920; EC 2.7.1.149]
  WASF1 (100066751): wiskott-Aldrich syndrome protein family member 1 isoform X1 [K05753]
  PAK4 (100067000): serine/threonine-protein kinase PAK 4 isoform X1 [K05734; EC 2.7.11.1]
  ARPC5L (100067289): actin-related protein 2/3 complex subunit 5-like protein [K05754]
  ARHGEF4 (100067370): LOW QUALITY PROTEIN: rho guanine nucleotide exchange factor 4 [K05769]
  C5 (100067655): complement C5 [K03994]
  EGFR (100067755): epidermal growth factor receptor isoform X1 [K04361; EC 2.7.10.1]
  ITGA4 (100067886): integrin alpha-4 isoform X1 [K06483]
  MOS (100067929): proto-oncogene serine/threonine-protein kinase mos [K04367; EC 2.7.11.1]
  KNG1 (100068133): kininogen-1 isoform X2 [K03898]
  NCKAP1 (100068260): nck-associated protein 1 isoform X1 [K05750]
  CYRIB (100068561): protein FAM49B isoform X1 [K27976]
  FGFR4 (100068679): fibroblast growth factor receptor 4 isoform X2 [K05095; EC 2.7.10.1]
  ITGAV (100068706): integrin alpha-V isoform X1 [K06487]
  IQGAP1 (100068724): ras GTPase-activating-like protein IQGAP1 isoform X1 [K16848]
  BCAR1 (100068908): breast cancer anti-estrogen resistance protein 1 isoform X1 [K05726]
  VAV2 (100069175): guanine nucleotide exchange factor VAV2 isoform X1 [K05730]
  SRC (100069870): proto-oncogene tyrosine-protein kinase Src isoform X1 [K05704; EC 2.7.10.2]
  PDGFB (100070283): platelet-derived growth factor subunit B isoform X1 [K17386]
  ITGB5 (100070376): integrin beta-5 [K06588]
  MYLK (100070482): myosin light chain kinase, smooth muscle isoform X1 [K00907; EC 2.7.11.18]
  SLC9A1 (100070959): sodium/hydrogen exchanger 1 [K05742]
  PPP1CB (100071067): serine/threonine-protein phosphatase PP1-beta catalytic subunit [K06269; EC 3.1.3.16]
  CYFIP2 (100071224): cytoplasmic FMR1-interacting protein 2 isoform X1 [K05749]
  PAK6 (100071463): serine/threonine-protein kinase PAK 6 [K05735; EC 2.7.11.1]
  ARHGEF12 (100071503): rho guanine nucleotide exchange factor 12 isoform X2 [K07532]
  WASL (100071546): neural Wiskott-Aldrich syndrome protein [K23612]
  RRAS2 (100071586): ras-related protein R-Ras2 isoform X1 [K07830]
  PDGFRB (100071665): platelet-derived growth factor receptor beta isoform X2 [K05089; EC 2.7.10.1]
  LPAR4 (100071749): lysophosphatidic acid receptor 4 [K04275]
  FGF16 (100071790): fibroblast growth factor 16 [K04358]
  SSH2 (100072180): protein phosphatase Slingshot homolog 2 [K05766; EC 3.1.3.16, 3.1.3.48]
  DIAPH1 (100072186): protein diaphanous homolog 1 isoform X1 [K05740]
  ROCK2 (100072339): rho-associated protein kinase 2 isoform X1 [K17388; EC 2.7.11.39]
  CRK (100072356): adapter molecule crk isoform X1 [K04438]
  FGF22 (100072461): fibroblast growth factor 22 [K04358]
  ITGAE (100072673): integrin alpha-E isoform X1 [K06524]
  F2R (100073278): proteinase-activated receptor 1 isoform X2 [K03914]
  IQGAP2 (100073279): ras GTPase-activating-like protein IQGAP2 isoform X1 [K05767]
  PIK3R2 (100146348): phosphatidylinositol 3-kinase regulatory subunit beta [K02649]
  FGF3 (100146649): fibroblast growth factor 3 [K04358]
  PFN3 (100146754): profilin-3 [K05759]
  GIT1 (100146940): ARF GTPase-activating protein GIT1 isoform X1 [K05737]
  APC2 (100147102): adenomatous polyposis coli protein 2 isoform X1 [K02085]
  C8G (100147492): complement component C8 gamma chain isoform X1 [K03999]
  LPAR5 (100147585): lysophosphatidic acid receptor 5 [K08390]
  MYL2 (100147688): myosin regulatory light chain 2, ventricular/cardiac muscle isoform [K10351]
  FGF18 (100629648): fibroblast growth factor 18 [K04358]
  PFN2 (100630364): profilin-2 isoform X1 [K05759]
  MYH14 (100630525): myosin-14 isoform X1 [K10352]
  GNG12 (100630574): guanine nucleotide-binding protein G(I)/G(S)/G(O) subunit gamma-12 [K04347]
  LPAR2 (102147510): lysophosphatidic acid receptor 2 [K04291]
  CHRM4 (102147631): muscarinic acetylcholine receptor M4 [K04132]
  102148861: profilin-1 [K05759]
  ARHGEF1 (102150569): rho guanine nucleotide exchange factor 1 isoform X1 [K12330]
  EGF (106782874): pro-epidermal growth factor isoform X1 [K04357]
  ABI2 (111768803): abl interactor 2 isoform X1 [K05751]
  111768857: uncharacterized protein LOC111768857 isoform X1 [K05769]
  111768858: rho guanine nucleotide exchange factor 4-like isoform X1 [K05769]
  111770701: uncharacterized protein LOC111770701 [K23612]
  111771616: myosin regulatory light chain 12B-like [K12757]
  111771929: rho guanine nucleotide exchange factor 4 isoform X1 [K05769]
  PIP5K1C (111774175): phosphatidylinositol 4-phosphate 5-kinase type-1 gamma isoform X1 [K00889; EC 2.7.1.68]
  INS (111776000): insulin [K04526]

[Compounds on the reference map, across all species]
1-Acyl-sn-glycerol 3-phosphate; Acetylcholine; 1-Phosphatidyl-D-myo-inositol 4,5-bisphosphate; Phosphatidylinositol-3,4,5-trisphosphate; 1-Phosphatidyl-1D-myo-inositol 3,4-bisphosphate

[Related pathways]
  MAPK signaling pathway; Focal adhesion; Adherens junction

[References]
  Burridge K and Wennerberg K. Rho and Rac take center stage. Cell 116:167-79 (2004) doi:10.1016/S0092-8674(04)00003-0
  Schmitz AA et al. Rho GTPases: signaling, migration, and invasion. Exp Cell Res 261:1-12 (2000) doi:10.1006/excr.2000.5049
  Takai Y et al. Small GTP-binding proteins. Physiol Rev 81:153-208 (2001) doi:10.1152/physrev.2001.81.1.153
  Pollard TD. The cytoskeleton, cellular motility and the reductionist agenda. Nature 422:741-5 (2003) doi:10.1038/nature01598
  Ridley AJ et al. Cell migration: integrating signals from front to back. Science 302:1704-9 (2003) doi:10.1126/science.1092053
  Sastry SK and Burridge K. Focal adhesions: a nexus for intracellular signaling and cytoskeletal dynamics. Exp Cell Res 261:25-36 (2000) doi:10.1006/excr.2000.5043
  Fukata M et al. Cell adhesion and Rho small GTPases. J Cell Sci 112 ( Pt 24):4491-500 (1999)
